A KEGG organism pathway
Organism: Leptonychotes weddellii (Weddell seal) (Eukaryotes > Animals > Mammals > Carnivora)
The steps and any description are KEGG's general ones. This genome's genes are matched to them by orthology.

[Reactions]
Malonyl-[acp] methyl ester => 3-Ketoglutaryl-[acp] methyl ester. Malonyl-[acp] methyl ester + Malonyl-[acyl-carrier protein] <=> 3-Ketoglutaryl-[acp] methyl ester + CO2 + Acyl-carrier protein (R10115, EC 2.3.1.179). Catalysed by 3-oxoacyl-[acyl-carrier-protein] synthase II: OXSM (102739590).
Glutaryl-[acp] methyl ester => 3-Ketopimeloyl-[acp] methyl ester. Glutaryl-[acp] methyl ester + Malonyl-[acyl-carrier protein] <=> 3-Ketopimeloyl-[acp] methyl ester + CO2 + Acyl-carrier protein (R10119, EC 2.3.1.179). Catalysed by 3-oxoacyl-[acyl-carrier-protein] synthase II: OXSM.
Biotin => Biotinyl-5'-AMP. ATP + Biotin <=> Diphosphate + Biotinyl-5'-AMP (R01074, EC 6.3.4.10, 6.3.4.11, 6.3.4.15, 6.3.4.9). Catalysed by biotin---protein ligase: HLCS (102735699).
Biotinyl-5'-AMP => Holo-[carboxylase]. Biotinyl-5'-AMP + Apo-[carboxylase] <=> AMP + Holo-[carboxylase] (R05145, EC 6.3.4.10, 6.3.4.11, 6.3.4.15, 6.3.4.9). Catalysed by biotin---protein ligase: HLCS.
Biocytin => L-Lysine + Biotin. Biocytin + H2O <=> Biotin + L-Lysine (R01077, EC 3.5.1.12). Catalysed by biotinidase: BTD (102732709).

Name of this pathway: Biotin metabolism - Leptonychotes weddellii (Weddell seal)
KEGG pathway lww00780
Class: Metabolism > Metabolism of cofactors and vitamins
